(R)-mevalonate biosynthesis in Cytospora leucostoma

Class: Metabolic intermediate biosynthesis. Proteins placed by automatic annotation (unreviewed entries).

Sub-pathway: (R)-mevalonate from acetyl-CoA
Step 3 of 3: hydroxymethylglutaryl-CoA reductase (NADPH) (EC 1.1.1.34). Genes: VPNG_09317 (A0A423VUV1)
  (R)-mevalonate + 2 NADP(+) + CoA = (3S)-3-hydroxy-3-methylglutaryl-CoA + 2 NADPH + 2 H(+) [RHEA:15989]
